Phenylacetate degradation in Roseospira navarrensis

Class: Aromatic compound metabolism. Proteins placed by automatic annotation (unreviewed entries).

Member: phenylacetate--CoA ligase (EC 6.2.1.30). Genes: paaF (GHC57_09290, A0A7X1ZET8)
  2-phenylacetate + ATP + CoA = phenylacetyl-CoA + AMP + diphosphate [RHEA:20956]
